AGORA2 Coprococcus eutactus ERR1203946: Galactose metabolism
Organism: Coprococcus eutactus ERR1203946
5 reactions and 8 genes.

- H2O + Lactose → D-Galactose + D-glucose in the cytosol. b-galactosidase (EC 3.2.1.23), encoded by ERR1203946.contigs.RAST.CDS.363 or ERR1203946.contigs.RAST.CDS.818 or ERR1203946.contigs.RAST.CDS.351 or ERR1203946.contigs.RAST.CDS.1134 or ERR1203946.contigs.RAST.CDS.1980.
- ATP + D-Galactose → ADP + D-galactopyranose 1-phosphate + H+ in the cytosol. Galactokinase (EC 2.7.1.6), encoded by ERR1203946.contigs.RAST.CDS.2039.
- D-galactopyranose 1-phosphate + H+ + UTP ⇌ Diphosphate + UDP-D-galactose(2-) in the cytosol. Galactose-1-Phosphate Uridylyltransferase (EC 2.7.7.10, 2.7.7.64), encoded by ERR1203946.contigs.RAST.CDS.2040.
- UDPglucose ⇌ UDP-D-galactose(2-) in the cytosol. UDPglucose 4-Epimerase (EC 5.1.3.2), encoded by ERR1203946.contigs.RAST.CDS.2041.
- D-galactopyranose 1-phosphate + UDPglucose ⇌ D-Glucose 1-phosphate + UDP-D-galactose(2-) in the cytosol. UDPglucose-Hexose-1-Phosphate Uridylyltransferase (EC 2.7.7.12), no gene assigned.